L-serine biosynthesis in Corticibacter populi

Class: Amino-acid biosynthesis. Proteins placed by automatic annotation (unreviewed entries).

Sub-pathway: L-serine from 3-phospho-D-glycerate
Step 2 of 3: phosphoserine transaminase (EC 2.6.1.52). Genes: serC (D8I35_08630, A0A3M6QU67)
  O-phospho-L-serine + 2-oxoglutarate = 3-phosphooxypyruvate + L-glutamate [RHEA:14329]
  4-(phosphooxy)-L-threonine + 2-oxoglutarate = (R)-3-hydroxy-2-oxo-4-phosphooxybutanoate + L-glutamate [RHEA:16573]
Step 3 of 3: phosphoserine phosphatase (EC 3.1.3.3). Genes: serB (D8I35_02880, A0A3M6QYJ3)
  O-phospho-L-serine + H2O = L-serine + phosphate [RHEA:21208]
  O-phospho-D-serine + H2O = D-serine + phosphate [RHEA:24873]
